Protoporphyrin-IX biosynthesis in Candidatus Enterococcus testudinis

Class: Porphyrin-containing compound metabolism. Proteins placed by automatic annotation (unreviewed entries).

Sub-pathway: coproporphyrinogen-III from 5-aminolevulinate
Step 3 of 4: uroporphyrinogen-III synthase (EC 4.2.1.75). Genes: A5886_000415 (A0A242A2T2)
  hydroxymethylbilane = uroporphyrinogen III + H2O [RHEA:18965]
